A KEGG organism pathway
Organism: Gordonia alkanivorans (Prokaryotes > Bacteria > Actinomycetota > Gordonia)
Projected from a reference pathway through KEGG orthologs, so not all of it need apply to this organism.

## Reactions
  3-Hydroxyanthranilate => Cinnavalininate. 2 3-Hydroxyanthranilate + 4 Oxygen <=> Cinnavalininate + 2 Superoxide + 2 Hydrogen peroxide + 2 H+ (R02670, EC 1.11.1.21, 1.11.1.6). Catalysed by catalase: C5O27_05550; catalase-peroxidase: katG (C5O27_07500), katG (C5O27_16605).
  Indole-3-acetaldehyde => Indole-3-acetate. Indole-3-acetaldehyde + NAD+ + H2O <=> Indole-3-acetate + NADH + H+ (R02678, EC 1.2.1.3). Catalysed by aldehyde dehydrogenase (NAD+): C5O27_00625, C5O27_01825, C5O27_01930, C5O27_07060, C5O27_07415, C5O27_08705, C5O27_19820.
  (Indol-3-yl)acetamide => Indole-3-acetate. (Indol-3-yl)acetamide + H2O <=> Indole-3-acetate + Ammonia (R03096, EC 3.5.1.4). Catalysed by amidase: C5O27_01740, C5O27_05730.
  3-Hydroxykynurenamine => 4,8-Dihydroxyquinoline. 3-Hydroxykynurenamine + Oxygen <=> 4,8-Dihydroxyquinoline + Ammonia + Hydrogen peroxide (R04907, EC 1.4.3.4). Catalysed by monoamine oxidase: C5O27_18015.
  2-Oxoadipate => Glutaryl-CoA. 2-Oxoadipate + CoA + NAD+ <=> Glutaryl-CoA + CO2 + NADH + H+ (R01933, EC 1.2.1.-). Catalysed by dihydrolipoyl dehydrogenase: lpdA (C5O27_01575).
  Glutaryl-CoA => Crotonoyl-CoA. Glutaryl-CoA + Electron-transferring flavoprotein <=> Crotonoyl-CoA + Reduced electron-transferring flavoprotein + CO2 (R02488, EC 1.3.8.6). Catalysed by glutaryl-CoA dehydrogenase: C5O27_07170.
  Crotonoyl-CoA => (S)-3-Hydroxybutanoyl-CoA. (S)-3-Hydroxybutanoyl-CoA <=> Crotonoyl-CoA + H2O (R03026, EC 4.2.1.17). Catalysed by enoyl-CoA hydratase: C5O27_00920, C5O27_07320, C5O27_11145; 3-hydroxyacyl-CoA dehydrogenase / enoyl-CoA hydratase / 3-hydroxybutyryl-CoA epimerase: C5O27_06100.
  (S)-3-Hydroxybutanoyl-CoA => Acetoacetyl-CoA. (S)-3-Hydroxybutanoyl-CoA + NAD+ <=> Acetoacetyl-CoA + NADH + H+ (R01975, EC 1.1.1.35). Catalysed by 3-hydroxyacyl-CoA dehydrogenase / enoyl-CoA hydratase / 3-hydroxybutyryl-CoA epimerase: C5O27_06100.
  Acetoacetyl-CoA => Acetyl-CoA. 2 Acetyl-CoA <=> CoA + Acetoacetyl-CoA (R00238, EC 2.3.1.9). Catalysed by acetyl-CoA C-acetyltransferase: C5O27_01845, C5O27_06095, C5O27_06375, C5O27_07125, C5O27_07330, C5O27_08195, C5O27_10805, C5O27_18245, C5O27_19755, C5O27_20245.
  5-Hydroxykynurenamine => 4,6-Dihydroxyquinoline. 5-Hydroxykynurenamine + H2O + Oxygen <=> 4,6-Dihydroxyquinoline + Ammonia + Hydrogen peroxide + H2O (R04908, EC 1.4.3.4). Catalysed by monoamine oxidase: C5O27_18015.
  Serotonin => 5-Hydroxyindoleacetaldehyde. Serotonin + H2O + Oxygen <=> 5-Hydroxyindoleacetaldehyde + Ammonia + Hydrogen peroxide (R02908, EC 1.4.3.4). Catalysed by monoamine oxidase: C5O27_18015.
  5-Hydroxyindoleacetaldehyde => 5-Hydroxyindoleacetate. 5-Hydroxyindoleacetaldehyde + NAD+ + H2O <=> 5-Hydroxyindoleacetate + H+ + NADH (R04903, EC 1.2.1.3). Catalysed by aldehyde dehydrogenase (NAD+): C5O27_00625, C5O27_01825, C5O27_01930, C5O27_07060, C5O27_07415, C5O27_08705, C5O27_19820.
  Tryptamine => Indole-3-acetaldehyde. Tryptamine + H2O + Oxygen <=> Indole-3-acetaldehyde + Ammonia + Hydrogen peroxide (R02173, EC 1.4.3.4). Catalysed by monoamine oxidase: C5O27_18015.

## Compounds on the reference map, across all species
Acetyl-CoA; L-Tryptophan; Anthranilate; 2-Oxoadipate; L-Kynurenine; Indolepyruvate; Acetoacetyl-CoA; Tryptamine; Indole; Glutaryl-CoA; 3-Hydroxyanthranilate; Indole-3-acetaldehyde; 5-Hydroxy-L-tryptophan; Serotonin; Crotonoyl-CoA; Indole-3-acetate; Indole-3-ethanol; N-Acetylserotonin; 7,8-Dihydroxykynurenate; (S)-3-Hydroxybutanoyl-CoA; 7,8-Dihydro-7,8-dihydroxykynurenate; 4-(2-Aminophenyl)-2,4-dioxobutanoate; Melatonin; 4-Hydroxy-2-quinolinecarboxylic acid; 2-Aminophenol; 2-Aminophenoxazin-3-one; N-Acetylisatin; 2-Aminomuconate; N-Acetylindoxyl; Xanthurenic acid; (Indol-3-yl)acetamide; L-Formylkynurenine; 2,3-Dihydroxyindole; Indole-3-acetaldehyde oxime; 3-Indoleacetonitrile; 3-Hydroxy-L-kynurenine; (Indol-3-yl)glycolaldehyde; gamma-Oxalocrotonate; 2-Formylaminobenzaldehyde; Quinolinate; 2-Aminomuconate semialdehyde; 2-Amino-3-carboxymuconate semialdehyde; 5-Hydroxyindoleacetaldehyde; 5-Hydroxyindoleacetate; 3-Hydroxykynurenamine; 4,8-Dihydroxyquinoline; 5-Hydroxykynurenamine; 4,6-Dihydroxyquinoline; Cinnavalininate; 5-(3'-Carboxy-3'-oxopropenyl)-4,6-dihydroxypicolinate; Formyl-N-acetyl-5-methoxykynurenamine; 6-Hydroxymelatonin; 3-Methylindolepyruvate; 4-(2-Amino-3-hydroxyphenyl)-2,4-dioxobutanoate; 5-Hydroxyindolepyruvate; Formyl-5-hydroxykynurenamine; 5-Hydroxy-N-formylkynurenine; 5-Hydroxykynurenine; 4-(2-Amino-5-hydroxyphenyl)-2,4-dioxobutanoate; Formylanthranilate; 5-(2'-Formylethyl)-4,6-dihydroxypicolinate; 5-(2'-Carboxyethyl)-4,6-dihydroxypicolinate; 5-(3'-Carboxy-3'-oxopropyl)-4,6-dihydroxypicolinate; Indoxyl; 5-Methoxytryptamine; 5-Methoxyindoleacetate; 6-Hydroxykynurenate; 8-Methoxykynurenate; 3-Methoxyanthranilate; 5-Hydroxyindoleacetylglycine; 3-Methyldioxyindole; 2-Formaminobenzoylacetate; Glucobrassicin; N-Methylserotonin; N-Methyltryptamine; Skatole; Picolinic acid; Indolylmethylthiohydroximate; Indolylmethyl-desulfoglucosinolate; S-(Indolylmethylthiohydroximoyl)-L-cysteine; N-Hydroxyl-tryptamine; (R)-(Indol-3-yl)lactate; 2-Oxoindole-3-acetate; Didemethylasterriquinone D

Name of this pathway: Tryptophan metabolism - Gordonia alkanivorans
KEGG pathway gav00380
Class: Metabolism > Amino acid metabolism

## Related pathways
  Glycolysis / Gluconeogenesis; Benzoate degradation; Phenylalanine, tyrosine and tryptophan biosynthesis; Aminobenzoate degradation; Nicotinate and nicotinamide metabolism
